Secondary metabolism > phenolics > p-coumaroyl-CoA biosynthesis > phenylalanine ammonia lyase activity > phenylalanine ammonia lyase (PAL)
Phyllostachys edulis, MapMan bin assignment (PLAZA 5.0)

Identifier: 9.2.1.1.1
Parent bin: Secondary metabolism > phenolics > p-coumaroyl-CoA biosynthesis > phenylalanine ammonia lyase activity

Genes assigned to this bin (12):
PH02Gene08452, PH02Gene08453, PH02Gene23137, PH02Gene23138, PH02Gene27012, PH02Gene27013, PH02Gene27014, PH02Gene27016, PH02Gene30508, PH02Gene30509, PH02Gene30511, PH02Gene40449
